Pathway: Pentose phosphate pathway - Mycobacterium novum
KEGG pathway mnm00030
Organism: Mycobacterium novum (Prokaryotes > Bacteria > Actinomycetota > Mycobacterium)
The steps and any description are KEGG's general ones. This genome's genes are matched to them by orthology.
Only part of this genome's gene assignments is listed here.
Class: Metabolism > Carbohydrate metabolism

The pentose phosphate pathway is a process of glucose turnover that produces NADPH as reducing equivalents and pentoses as essential parts of nucleotides. There are two different phases in the pathway. One is irreversible oxidative phase in which glucose-6P is converted to ribulose-5P by oxidative decarboxylation, and NADPH is generated. The other is reversible non-oxidative phase in which phosphorylated sugars are interconverted to generate xylulose-5P, ribulose-5P, and ribose-5P. Phosphoribosyl pyrophosphate (PRPP) formed from ribose-5P is an activated compound used in the biosynthesis of histidine and purine/pyrimidine nucleotides. This pathway map also shows the Entner-Doudoroff pathway where 6-P-gluconate is dehydrated and then cleaved into pyruvate and glyceraldehyde-3P.

## Pentose phosphate pathway (Pentose phosphate cycle) (module M00004, complete in this genome)
Step 1: beta-D-Glucose 6-phosphate => D-Glucono-1,5-lactone 6-phosphate. beta-D-Glucose 6-phosphate + NADP+ <=> D-Glucono-1,5-lactone 6-phosphate + NADPH + H+ (R02736, EC 1.1.1.363, 1.1.1.49). Catalysed by glucose-6-phosphate 1-dehydrogenase: zwf2 (MNVM_37840), zwf1 (MNVM_40760). Alternatively: beta-D-Glucose 6-phosphate + NAD+ <=> D-Glucono-1,5-lactone 6-phosphate + NADH + H+ (R10907, EC 1.1.1.363). Catalysed by glucose-6-phosphate 1-dehydrogenase: zwf2, zwf1.
Step 2: D-Glucono-1,5-lactone 6-phosphate => 6-Phospho-D-gluconate. D-Glucono-1,5-lactone 6-phosphate + H2O <=> 6-Phospho-D-gluconate (R02035, EC 3.1.1.31). Catalysed by 6-phosphogluconolactonase: pgl (MNVM_37820).
Step 3: 6-Phospho-D-gluconate => D-Ribulose 5-phosphate. 6-Phospho-D-gluconate + NADP+ <=> D-Ribulose 5-phosphate + CO2 + NADPH + H+ (R01528, EC 1.1.1.44). Catalysed by 6-phosphogluconate dehydrogenase: gnd2 (MNVM_40750), gnd1 (MNVM_41140). Alternatively: 6-Phospho-D-gluconate + NAD+ <=> D-Ribulose 5-phosphate + CO2 + NADH + H+ (R10221, EC 1.1.1.343). Catalysed by 6-phosphogluconate dehydrogenase: gnd2, gnd1.
Step 4: D-Ribulose 5-phosphate <=> D-Xylulose 5-phosphate (R01529, EC 5.1.3.1). Catalysed by ribulose-phosphate 3-epimerase: rpe (MNVM_37590).
Step 5: From the product of step 3: D-Ribulose 5-phosphate <=> D-Ribose 5-phosphate. D-Ribose 5-phosphate <=> D-Ribulose 5-phosphate (R01056, EC 5.3.1.6). Catalysed by ribose 5-phosphate isomerase B: rpiB (MNVM_04460).
Step 6: D-Ribose 5-phosphate + D-Xylulose 5-phosphate <=> Sedoheptulose 7-phosphate + D-Glyceraldehyde 3-phosphate. Sedoheptulose 7-phosphate + D-Glyceraldehyde 3-phosphate <=> D-Ribose 5-phosphate + D-Xylulose 5-phosphate (R01641, EC 2.2.1.1). Catalysed by transketolase: tkt (MNVM_37860).
Step 7: Sedoheptulose 7-phosphate + D-Glyceraldehyde 3-phosphate <=> D-Erythrose 4-phosphate + D-Fructose 6-phosphate (R08575, EC 2.2.1.2). Catalysed by transaldolase: tal (MNVM_37850).
Step 8: D-Erythrose 4-phosphate + D-Xylulose 5-phosphate <=> D-Fructose 6-phosphate + D-Glyceraldehyde 3-phosphate. D-Fructose 6-phosphate + D-Glyceraldehyde 3-phosphate <=> D-Erythrose 4-phosphate + D-Xylulose 5-phosphate (R01067, EC 2.2.1.1). Catalysed by transketolase: tkt.
Step 9: D-Fructose 6-phosphate <=> alpha-D-Glucose 6-phosphate. alpha-D-Glucose 6-phosphate <=> D-Fructose 6-phosphate (R13199, EC 5.3.1.9). Catalysed by glucose-6-phosphate isomerase: pgi (MNVM_09490).
Step 10: alpha-D-Glucose 6-phosphate <=> beta-D-Glucose 6-phosphate (R02739, EC 5.3.1.9). Catalysed by glucose-6-phosphate isomerase: pgi.

## Formaldehyde assimilation, ribulose monophosphate pathway (module M00345, partly present)
Step 1: D-Ribulose 5-phosphate + Formaldehyde <=> D-arabino-Hex-3-ulose 6-phosphate. Reaction R05338.
Step 2: D-arabino-Hex-3-ulose 6-phosphate <=> D-Fructose 6-phosphate. Reaction R05339.
Step 3: D-Fructose 6-phosphate => D-Fructose 1,6-bisphosphate. ATP + D-Fructose 6-phosphate <=> ADP + D-Fructose 1,6-bisphosphate (R00756, EC 2.7.1.11). Catalysed by ATP-dependent phosphofructokinase / diphosphate-dependent phosphofructokinase: MNVM_11850, pfkA (MNVM_33170).
Step 4: D-Fructose 1,6-bisphosphate <=> D-Glyceraldehyde 3-phosphate. D-Fructose 1,6-bisphosphate <=> Glycerone phosphate + D-Glyceraldehyde 3-phosphate (R01068, EC 4.1.2.13). Catalysed by fructose-bisphosphate aldolase, class II: fba (MNVM_14640).

## Further reactions
  D-Ribose 5-phosphate <=> 5-Phospho-alpha-D-ribose 1-diphosphate. ATP + D-Ribose 5-phosphate <=> AMP + 5-Phospho-alpha-D-ribose 1-diphosphate (R01049, EC 2.7.6.1). Catalysed by ribose-phosphate pyrophosphokinase: prs (MNVM_08600).
  D-Xylulose 5-phosphate => D-Glyceraldehyde 3-phosphate. D-Xylulose 5-phosphate + Orthophosphate <=> Acetyl phosphate + D-Glyceraldehyde 3-phosphate + H2O (R01621, EC 4.1.2.9). Catalysed by xylulose-5-phosphate/fructose-6-phosphate phosphoketolase: xfp (MNVM_40990).
  D-Fructose 6-phosphate <=> D-Fructose 1,6-bisphosphate. Diphosphate + D-Fructose 6-phosphate <=> Orthophosphate + D-Fructose 1,6-bisphosphate (R00764, EC 2.7.1.90). Catalysed by ATP-dependent phosphofructokinase / diphosphate-dependent phosphofructokinase: MNVM_11850, pfkA.
  D-Fructose 1,6-bisphosphate => D-Fructose 6-phosphate. D-Fructose 1,6-bisphosphate + H2O <=> D-Fructose 6-phosphate + Orthophosphate (R00762, EC 3.1.3.11). Catalysed by fructose-1,6-bisphosphatase II: glpX (MNVM_07840).
  alpha-D-Glucose 6-phosphate <=> beta-D-Fructose 6-phosphate (R02740, EC 5.3.1.9). Catalysed by glucose-6-phosphate isomerase: pgi.
  D-Ribose <=> D-Ribose 5-phosphate. ATP + D-Ribose <=> ADP + D-Ribose 5-phosphate (R01051, EC 2.7.1.15). Catalysed by ribokinase: rbsK (MNVM_04140).
  2-Deoxy-D-ribose 5-phosphate <=> D-Glyceraldehyde 3-phosphate. 2-Deoxy-D-ribose 5-phosphate <=> D-Glyceraldehyde 3-phosphate + Acetaldehyde (R01066, EC 4.1.2.4). Catalysed by deoxyribose-phosphate aldolase: deoC (MNVM_13550).
  Deoxyribose <=> 2-Deoxy-D-ribose 5-phosphate. 2-Deoxy-D-ribose 5-phosphate + ADP <=> Deoxyribose + ATP (R02750, EC 2.7.1.15). Catalysed by ribokinase: rbsK.

## Modules complete in this genome
  Pentose phosphate pathway (Pentose phosphate cycle) (M00004)
  PRPP biosynthesis, ribose-5P => PRPP (M00005)
  Pentose phosphate pathway, oxidative phase, glucose-6P => ribulose-5P (M00006)
  Pentose phosphate pathway, non-oxidative phase, fructose-6P => ribose-5P (M00007)
